Organism: Gottfriedia acidiceleris LH14, genome GCF_023115465.1 (Bacilli); 7 of 10 orthologous groups of one pathway present.

- ThrA, Homoserine dehydrogenase (COG0460; EC 1.1.1.3): MY490_RS12090 (WP_248265946.1, 434 aa)
- MetA, Homoserine O-succinyltransferase (COG1897; EC 2.3.1.46): MY490_RS12095 (WP_248265947.1, 301 aa)
- MetC, Cystathionine gamma-synthase (COG0626; EC 2.5.1.48): MY490_RS08850 (WP_098429727.1, 384 aa), MY490_RS13870 (WP_248266255.1, 394 aa), MY490_RS13875 (WP_248266256.1, 389 aa)
- MetE, Methionine synthase II (cobalamin-independent) (COG0620; EC 2.1.1.14): MY490_RS13985 (WP_248266273.1, 762 aa)
- MetH1, Methionine synthase I (cobalamin-dependent), methyltransferase domain (COG0646; EC 2.1.1.13): MY490_RS12100 (WP_248265948.1, 1125 aa), MY490_RS12105 (WP_248265949.1, 608 aa)
- MetH2, Methionine synthase I, cobalamin-binding domain (COG1410; EC 2.1.1.13): MY490_RS12100 (WP_248265948.1, 1125 aa)
- MetK, S-adenosylmethionine synthetase (COG0192; EC 2.5.1.6): MY490_RS03635 (WP_248268021.1, 398 aa)
Not found in this genome: MET2 (COG2021), MET17 (COG2873), MetK2 (COG1812)

Pathway or system: Methionine biosynthesis.
